MapMan bin: Nucleotide metabolism > pyrimidines > catabolism
Species: Ananas comosus
Database: MapMan bin assignment (PLAZA 5.0)
Identifier: 6.2.4
Parent bin: Nucleotide metabolism > pyrimidines
Child terms with annotated genes: Nucleotide metabolism > pyrimidines > catabolism > 5'-nucleotidase (1); Nucleotide metabolism > pyrimidines > catabolism > dihydropyrimidine dehydrogenase (PYD1) (1); Nucleotide metabolism > pyrimidines > catabolism > dihydopyrimidine aminohydrolase (PYD2) (1); Nucleotide metabolism > pyrimidines > catabolism > beta-ureidopropionase (PYD3) (1); Nucleotide metabolism > pyrimidines > catabolism > alanine aminotransferase (PYD4) (3); Nucleotide metabolism > pyrimidines > catabolism > pseudouridine catabolic pathway (2)

Nucleotide metabolism > pyrimidines > catabolism > 5'-nucleotidase (1):
LOC109709603

Nucleotide metabolism > pyrimidines > catabolism > dihydropyrimidine dehydrogenase (PYD1) (1):
LOC109712212

Nucleotide metabolism > pyrimidines > catabolism > dihydopyrimidine aminohydrolase (PYD2) (1):
Aco000602

Nucleotide metabolism > pyrimidines > catabolism > beta-ureidopropionase (PYD3) (1):
LOC109714723

Nucleotide metabolism > pyrimidines > catabolism > alanine aminotransferase (PYD4) (3):
- Aco018682
- LOC109721279 (alanine--glyoxylate aminotransferase 2 homolog 1, mitochondrial-like)
- LOC109728129 (alanine--glyoxylate aminotransferase 2 homolog 3, mitochondrial-like)

Nucleotide metabolism > pyrimidines > catabolism > pseudouridine catabolic pathway (2):
LOC109721541, Aco013849
